Organism: Spiribacter salilacus. Proteins placed by automatic annotation (unreviewed entries).

Other members. Genes: lspA (GH984_08330, A0A6N7QQK9)

Pathway: lipoprotein biosynthesis (signal peptide cleavage) (protein modification) in Spiribacter salilacus.
